A KEGG organism pathway
Organism: Sphingomonas qomolangmaensis (Prokaryotes > Bacteria > Alphaproteobacteria > Sphingomonas)
Genes are placed on KEGG's reference pathway by orthology. The organism may not use every step.

[Reactions]
  5-Oxopentanoate <=> Glutarate. 5-Oxopentanoate + NAD+ + H2O <=> Glutarate + NADH + H+ (R02401, EC 1.2.1.20). Catalysed by succinate-semialdehyde dehydrogenase / glutarate-semialdehyde dehydrogenase: NMP03_02550.
  Glutarate => Glutaryl-CoA. Glutarate + Succinyl-CoA <=> Glutaryl-CoA + Succinate (R13035, EC 2.8.3.-). Catalysed by glutaryl-CoA transferase: NMP03_12445.
  Glutaryl-CoA => Crotonoyl-CoA. Glutaryl-CoA + Electron-transferring flavoprotein <=> Crotonoyl-CoA + Reduced electron-transferring flavoprotein + CO2 (R02488, EC 1.3.8.6). Catalysed by glutaryl-CoA dehydrogenase: NMP03_12455.
  Crotonoyl-CoA => (S)-3-Hydroxybutanoyl-CoA. (S)-3-Hydroxybutanoyl-CoA <=> Crotonoyl-CoA + H2O (R03026, EC 4.2.1.17). Catalysed by enoyl-CoA hydratase: NMP03_08085.
  Acetoacetyl-CoA => Acetyl-CoA. 2 Acetyl-CoA <=> CoA + Acetoacetyl-CoA (R00238, EC 2.3.1.9). Catalysed by acetyl-CoA C-acetyltransferase: NMP03_00520, NMP03_06725, NMP03_09600, NMP03_13000.
  L-Lysine <=> D-Lysine (R00460, EC 5.1.1.10). Catalysed by amino-acid racemase: NMP03_06865.
  [Dihydrolipoyllysine-residue succinyltransferase] S-glutaryldihydrolipoyllysine => Glutaryl-CoA. Glutaryl-CoA + Enzyme N6-(dihydrolipoyl)lysine <=> CoA + [Dihydrolipoyllysine-residue succinyltransferase] S-glutaryldihydrolipoyllysine (R02571, EC 2.3.1.61). Catalysed by 2-oxoglutarate dehydrogenase E2 component (dihydrolipoamide succinyltransferase): odhB (NMP03_15985).
  Enzyme N6-(dihydrolipoyl)lysine => Enzyme N6-(lipoyl)lysine. Enzyme N6-(dihydrolipoyl)lysine + NAD+ <=> Enzyme N6-(lipoyl)lysine + NADH + H+ (R07618, EC 1.8.1.4). Catalysed by dihydrolipoyl dehydrogenase: lpdA (NMP03_01270), lpdA (NMP03_15975).
  4-Trimethylammoniobutanal => 4-Trimethylammoniobutanoate. 4-Trimethylammoniobutanal + NAD+ + H2O <=> 4-Trimethylammoniobutanoate + NADH + H+ (R03283, EC 1.2.1.3). Catalysed by aldehyde dehydrogenase (NAD+): NMP03_09505.

This pathway is Lysine degradation - Sphingomonas qomolangmaensis.
KEGG pathway sqo00310
Class: Metabolism > Amino acid metabolism
